# Chlorocyclohexane and chlorobenzene degradation - Shewanella violacea
KEGG pathway svo00361
Organism: Shewanella violacea (Prokaryotes > Bacteria > other Gammaproteobacteria > Shewanella)
Derived from the reference map by orthology, which does not show that the pathway is active here.
Class: Metabolism > Xenobiotics biodegradation and metabolism

Reactions
* 2,5-Dichloro-carboxymethylenebut-2-en-4-olide => 2,5-Dichloro-4-oxohex-2-enedioate. 2,5-Dichloro-carboxymethylenebut-2-en-4-olide + H2O <=> 2,5-Dichloro-4-oxohex-2-enedioate (R06835, EC 3.1.1.45). Catalysed by carboxymethylenebutenolidase: SVI_3584.
* cis-2-Chloro-4-carboxymethylenebut-2-en-1,4-olide => 2-Chloromaleylacetate. cis-2-Chloro-4-carboxymethylenebut-2-en-1,4-olide + H2O <=> 2-Chloromaleylacetate (R05511, EC 3.1.1.45). Catalysed by carboxymethylenebutenolidase: SVI_3584.
* trans-4-Carboxymethylenebut-2-en-4-olide => 2-Maleylacetate. trans-4-Carboxymethylenebut-2-en-4-olide + H2O <=> 2-Maleylacetate (R06838, EC 3.1.1.45). Catalysed by carboxymethylenebutenolidase: SVI_3584.
* cis-4-Carboxymethylenebut-2-en-4-olide => 2-Maleylacetate. cis-4-Carboxymethylenebut-2-en-4-olide + H2O <=> 2-Maleylacetate (R03893, EC 3.1.1.45). Catalysed by carboxymethylenebutenolidase: SVI_3584.
* Protoanemonin => cis-Acetylacrylate. Protoanemonin + H2O <=> cis-Acetylacrylate (R05510, EC 3.1.1.45). Catalysed by carboxymethylenebutenolidase: SVI_3584.
* 2,3,5-Trichlorodienelactone => 2,3,5-Trichloromaleylacetate. 2,3,5-Trichlorodienelactone + H2O <=> 2,3,5-Trichloromaleylacetate (R09136, EC 3.1.1.45). Catalysed by carboxymethylenebutenolidase: SVI_3584.
